D-gluconate degradation in Mus musculus

Class: Carbohydrate acid metabolism. Proteins placed by automatic annotation (unreviewed entries).

Member: gluconokinase (EC 2.7.1.12). Genes: Idnk (D3Z4J6)
  D-gluconate + ATP = 6-phospho-D-gluconate + ADP + H(+) [RHEA:19433]
